# Carbon fixation pathways in prokaryotes - Ferrimonas lipolytica
KEGG pathway fes00720
Organism: Ferrimonas lipolytica (Prokaryotes > Bacteria > other Gammaproteobacteria > Ferrimonas)
Projected from a reference pathway through KEGG orthologs, so not all of it need apply to this organism.
Class: Metabolism > Energy metabolism

Carbon fixation is an important pathway for autotrophs living in various environments. Plants and cyanobacteria fix CO2 as organic compounds using solar energy mainly by the reductive pentose phosphate cycle (also called Calvin cycle, Calvin-Benson cycle, or Calvin-Benson-Bassham cycle). There are, at least, five additional carbon fixation pathways known to exist in autotrophic bacteria and archaea, which differ in reducing compounds, energy source, and oxygen sensitivity of enzymes. (i) The reductive citric acid cycle (Arnon-Buchanan cycle) is found in microaerophiles and anaerobes, such as green sulfur bacteria. In one complete turn of this cycle, four molecules of CO2 are fixed by the enzymes that are sensitive to oxygen, resulting in the production of one molecule of oxaloacetate, which is itself an intermediate of the cycle. (ii) The reductive acetyl-CoA pathway (Wood-Ljungdahl pathway) is found in strictly anaerobic bacteria and archaea (Proteobacteria, Planctomycetes, Spirochaetes, and Euryarchaeota), some of which are methane-forming. A bifunctional enzyme, carbon monoxide dehydrogenase/acetyl-CoA synthase, catalyzes the reactions from CO2 to CO and from CO2 to a methyl group, and then to generate acetyl-CoA. (iii) The 3-hydroxypropionate bicycle is found in some green non-sulphur bacteria of the family Chloroflexaceae. In one complete turn of this bicycle, three molecules of bicarbonate are converted into one molecule of pyruvate. In addition, this bicycle provides the secondary benefit of useful intermediates for biosynthesis: acetyl-CoA, glyoxylate, and succinyl-CoA. (iv) The hydroxypropionate-hydroxybutyrate cycle is found in aerobic Crenarchaeota, Acidianus, Metallosphaera, and Sulfolobales. Some of the intermediates and the carboxylation reactions are the same as in the 3-hydroxypropionate bicycle. One complete turn of this cycle generates two molecules of acetyl-CoA, one of which is reutilized in the the cycle and the other is removed for cell material biosynthesis. (v) The dicarboxylate-hydroxybutyrate cycle was named after its intermediates: succinate (a kind of dicarboxylate) and hydroxybutyrate. This cycle has been found only in Ignicoccus hospitals, a strictly anaerobic hyperthermophilic archaea. Recent genome study suggests that this cycle may exist in Desulfurococcales (to which Ignicoccus belongs) and Thermoproteales (a taxon close to the origin of archaea). The first half of the cycle, from acetyl-CoA to succinate-CoA, corresponds to the reductive citric acid cycle and the latter half of the cycle, from succinate-CoA to two molecules of acetyl-CoA, corresponds to the hydroxypropionate-hydroxybutyrate cycle.

## Phosphate acetyltransferase-acetate kinase pathway, acetyl-CoA => acetate (module M00579, complete in this genome)
1) Acetyl-CoA <=> Acetyl phosphate. Acetyl-CoA + Orthophosphate <=> CoA + Acetyl phosphate (R00230, EC 2.3.1.8). Catalysed by phosphate acetyltransferase: pta (HER31_02535).
2) Acetyl phosphate <=> Acetate. ATP + Acetate <=> ADP + Acetyl phosphate (R00315, EC 2.7.2.1). Catalysed by acetate kinase: HER31_02540.

## Reductive citrate cycle (Arnon-Buchanan cycle) (module M00173, partly present)
1) Acetyl-CoA => Pyruvate. Reaction R01196 or R10866. No gene is listed for this step.
2) Pyruvate => Phosphoenolpyruvate. ATP + Pyruvate + H2O <=> AMP + Phosphoenolpyruvate + Orthophosphate (R00199, EC 2.7.9.2). Catalysed by pyruvate, water dikinase: ppsA (HER31_05740).
3) Phosphoenolpyruvate => Oxaloacetate. Orthophosphate + Oxaloacetate <=> H2O + Phosphoenolpyruvate + CO2 (R00345, EC 4.1.1.31). Catalysed by phosphoenolpyruvate carboxylase: ppc (HER31_17310).
4) Oxaloacetate => (S)-Malate. (S)-Malate + NAD+ <=> Oxaloacetate + NADH + H+ (R00342, EC 1.1.1.37). Catalysed by malate dehydrogenase: mdh (HER31_13690).
5) (S)-Malate <=> Fumarate. (S)-Malate <=> Fumarate + H2O (R01082, EC 4.2.1.2). Catalysed by fumarate hydratase, class I: HER31_05800.
6) Fumarate <=> Succinate. Quinone + Succinate <=> Hydroquinone + Fumarate (R02164, EC 1.3.5.1). Catalysed by succinate dehydrogenase flavoprotein subunit: HER31_17875; succinate dehydrogenase flavoprotein subunit: sdhA (HER31_03330); succinate dehydrogenase iron-sulfur subunit: HER31_03335; succinate dehydrogenase cytochrome b subunit: sdhC (HER31_03320); succinate dehydrogenase membrane anchor subunit: sdhD (HER31_03325); succinate dehydrogenase iron-sulfur subunit: HER31_17880; succinate dehydrogenase subunit C: HER31_17870.
7) Succinate => Succinyl-CoA. ATP + Succinate + CoA <=> ADP + Orthophosphate + Succinyl-CoA (R00405, EC 6.2.1.5). Catalysed by succinyl-CoA synthetase alpha subunit: sucD (HER31_03355); succinyl-CoA synthetase beta subunit: sucC (HER31_03350).
8) Succinyl-CoA => 2-Oxoglutarate. Reaction R01197. No gene is listed for this step.
9) 2-Oxoglutarate => Isocitrate. Isocitrate + NADP+ <=> 2-Oxoglutarate + CO2 + NADPH + H+ (R00267, EC 1.1.1.42). Catalysed by isocitrate dehydrogenase: icd (HER31_07165).
10) Isocitrate => cis-Aconitate. Isocitrate <=> cis-Aconitate + H2O (R01900, EC 4.2.1.3). Catalysed by aconitate hydratase 2 / 2-methylisocitrate dehydratase: acnB (HER31_17640).
11) cis-Aconitate => Citrate. Citrate <=> cis-Aconitate + H2O (R01325, EC 4.2.1.3). Catalysed by aconitate hydratase 2 / 2-methylisocitrate dehydratase: acnB.
12) Citrate => (3S)-Citryl-CoA. Reaction R01322. No gene is listed for this step.
13) (3S)-Citryl-CoA => Oxaloacetate + Acetyl-CoA. Reaction R00354. No gene is listed for this step.

## Further reactions
Acetyl-CoA => Malonyl-CoA. ATP + Acetyl-CoA + HCO3- <=> ADP + Orthophosphate + Malonyl-CoA (R00742, EC 6.4.1.2). Catalysed by acetyl-CoA carboxylase, biotin carboxylase subunit: accC (HER31_17890); acetyl-CoA carboxylase carboxyl transferase subunit alpha: accA (HER31_11105); acetyl-CoA carboxylase carboxyl transferase subunit beta: HER31_10000; acetyl-CoA carboxylase biotin carboxyl carrier protein: HER31_17895.
Acetoacetyl-CoA => Acetyl-CoA. 2 Acetyl-CoA <=> CoA + Acetoacetyl-CoA (R00238, EC 2.3.1.9). Catalysed by acetyl-CoA C-acetyltransferase: HER31_10600, HER31_11365.
CO2 => Formate. CO2 + Hydrogen <=> Formate (R12754, EC 1.17.98.5). Catalysed by formate dehydrogenase (hydrogenase) / hydrogen-dependent carbon dioxide reductase: fdhF (HER31_04640).
Formate + Tetrahydrofolate => 10-Formyltetrahydrofolate. Tetrahydrofolate + Formate + ATP <=> ADP + Orthophosphate + 10-Formyltetrahydrofolate (R00943, EC 6.3.4.3). Catalysed by formate--tetrahydrofolate ligase: HER31_03380.
10-Formyltetrahydrofolate => 5,10-Methenyltetrahydrofolate. 5,10-Methenyltetrahydrofolate + H2O <=> 10-Formyltetrahydrofolate + H+ (R01655, EC 3.5.4.9). Catalysed by methylenetetrahydrofolate dehydrogenase (NADP+) / methenyltetrahydrofolate cyclohydrolase: folD (HER31_09950).
5,10-Methenyltetrahydrofolate => 5,10-Methylenetetrahydrofolate. 5,10-Methylenetetrahydrofolate + NADP+ <=> 5,10-Methenyltetrahydrofolate + NADPH (R01220, EC 1.5.1.5). Catalysed by methylenetetrahydrofolate dehydrogenase (NADP+) / methenyltetrahydrofolate cyclohydrolase: folD.
5,10-Methylenetetrahydrofolate => 5-Methyltetrahydrofolate. 5-Methyltetrahydrofolate + NAD+ <=> 5,10-Methylenetetrahydrofolate + NADH + H+ (R07168, EC 1.5.1.54). Catalysed by methylenetetrahydrofolate reductase (NADH): metF (HER31_14250).
Fumarate <=> Succinate. Succinate + 2 Ferricytochrome c <=> Fumarate + 2 Ferrocytochrome c (R13137, EC 1.3.2.4). Catalysed by fumarate reductase (cytochrome): HER31_12130.
Acetate => Acetyl-CoA. ATP + Acetate + CoA <=> AMP + Diphosphate + Acetyl-CoA (R00235, EC 6.2.1.1). Catalysed by acetyl-CoA synthetase: acs (HER31_05655).

## Modules complete in this genome
Phosphate acetyltransferase-acetate kinase pathway, acetyl-CoA => acetate (M00579)
